1851514.13 (emmamglass/ProbioticsAndWomensHealth): Monoterpenoid biosynthesis
Organism: Scandinavium goeteborgense
3 reactions and 1 gene.
The model file names no subsystems; reactions are grouped by the subsystem or pathway that their identifiers have in BiGG, VMH, KEGG or MetaCyc, so a group may be only a fragment of its pathway.

1. (-)-Limonene,NADPH:oxygen oxidoreductase (6-hydroxylating), EC 1.14.13.48
   NADPH + O2 + H+ + Limonene -> (-)-trans-Carveol + H2O + NADP  (cytosol)
   Genes: ag:AAC25032

2. Carveol Dehydrogenase, EC 1.1.1.243
   NADP + (-)-trans-Carveol <-> Carvol + NADPH + H+  (cytosol)
   Genes: ag:AAC25032

3. (-)-Limonene,NADPH:oxygen oxidoreductase (7-hydroxylating), EC 1.14.13.49
   NADPH + O2 + H+ + Limonene -> Perillyl alcohol + H2O + NADP  (cytosol)
   Genes: ag:AAC25032